MapMan bin: Cell cycle organisation > cytokinesis > preprophase microtubule organization > TON1-TRM-PP2A (TTP) preprophase band formation complex > component TON1
Species: Eragrostis curvula
Database: MapMan bin assignment (PLAZA 5.0)
Identifier: 13.4.1.2.1
Parent bin: Cell cycle organisation > cytokinesis > preprophase microtubule organization > TON1-TRM-PP2A (TTP) preprophase band formation complex

Genes assigned to this bin (4):
EJB05_30040, EJB05_30165, EJB05_50970, EJB05_53327
